MapMan bin: Solute transport > carrier-mediated transport > TOC superfamily > transport protein (TSUP)
Species: Avicennia marina
Database: MapMan bin assignment (PLAZA 5.0)
Identifier: 24.2.6.2
Parent bin: Solute transport > carrier-mediated transport > TOC superfamily

Genes assigned to this bin (7):
- MSTRG.11064
- MSTRG.11718
- MSTRG.19214
- MSTRG.22670
- MSTRG.25892
- MSTRG.5794
- MSTRG.7248
